Organism: Tarenaya hassleriana
Source: PlantRegMap
Method: promoter scan with the factor's binding motif, no further support

Genes with the motif in their promoter (1651):
LOC104798335, LOC104798336, LOC104798338, LOC104798346, LOC104798370, LOC104798412, LOC104798416, LOC104798420, LOC104798444, LOC104798445, LOC104798447, LOC104798461, LOC104798485, LOC104798507, LOC104798527, LOC104798584, LOC104798586, LOC104798638, LOC104798642, LOC104798645, LOC104798650, LOC104798652, LOC104798660, LOC104798701, LOC104798718,
LOC104798744, LOC104798779, LOC104798782, LOC104798812, LOC104798835, LOC104798848, LOC104798849, LOC104798873, LOC104798898, LOC104798901, LOC104798920, LOC104798949, LOC104798962, LOC104798972, LOC104798992, LOC104799000, LOC104799010, LOC104799033, LOC104799094, LOC104799106, LOC104799118, LOC104799134, LOC104799143, LOC104799189, LOC104799193,
LOC104799222, LOC104799282, LOC104799319, LOC104799326, LOC104799328, LOC104799337, LOC104799343, LOC104799382, LOC104799400, LOC104799403, LOC104799405, LOC104799406, LOC104799408, LOC104799444, LOC104799446, LOC104799450, LOC104799466, LOC104799483, LOC104799503, LOC104799526, LOC104799531, LOC104799546, LOC104799547, LOC104799556, LOC104799559,
LOC104799560, LOC104799572, LOC104799614, LOC104799643, LOC104799646, LOC104799651, LOC104799666, LOC104799683, LOC104799745, LOC104799761, LOC104799784, LOC104799813, LOC104799839, LOC104799842, LOC104799850, LOC104799879, LOC104799898, LOC104799932, LOC104799938, LOC104799951, LOC104799996, LOC104799999, LOC104800003, LOC104800011, LOC104800042,
LOC104800045, LOC104800078, LOC104800093, LOC104800105, LOC104800108, LOC104800121, LOC104800141, LOC104800164, LOC104800170, LOC104800174, LOC104800229, LOC104800246, LOC104800280, LOC104800296, LOC104800303, LOC104800311, LOC104800315, LOC104800323, LOC104800333, LOC104800342, LOC104800376, LOC104800408, LOC104800415, LOC104800457, LOC104800469,
LOC104800499, LOC104800560, LOC104800609, LOC104800613, LOC104800618, LOC104800619, LOC104800625, LOC104800641, LOC104800652, LOC104800687, LOC104800706, LOC104800719, LOC104800734, LOC104800756, LOC104800759, LOC104800762, LOC104800776, LOC104800782, LOC104800795, LOC104800796, LOC104800815, LOC104800887, LOC104800900, LOC104800932, LOC104800933,
LOC104800946, LOC104800976, LOC104800996, LOC104801007, LOC104801024, LOC104801047, LOC104801054, LOC104801068, LOC104801076, LOC104801120, LOC104801167, LOC104801170, LOC104801172, LOC104801188, LOC104801191, LOC104801267, LOC104801291, LOC104801295, LOC104801301, LOC104801306, LOC104801321, LOC104801330, LOC104801334, LOC104801349, LOC104801355,
LOC104801420, LOC104801424, LOC104801471, LOC104801497, LOC104801501, LOC104801543, LOC104801552, LOC104801571, LOC104801576, LOC104801578, LOC104801605, LOC104801607, LOC104801653, LOC104801694, LOC104801712, LOC104801724, LOC104801771, LOC104801772, LOC104801848, LOC104801870, LOC104801911, LOC104801913, LOC104802008, LOC104802032, LOC104802041,
LOC104802045, LOC104802047, LOC104802050, LOC104802060, LOC104802099, LOC104802101, LOC104802114, LOC104802147, LOC104802169, LOC104802172, LOC104802217, LOC104802239, LOC104802240, LOC104802262, LOC104802267, LOC104802278, LOC104802287, LOC104802300, LOC104802307, LOC104802335, LOC104802338, LOC104802360, LOC104802365, LOC104802366, LOC104802376,
LOC104802386, LOC104802388, LOC104802417, LOC104802419, LOC104802425, LOC104802426, LOC104802443, LOC104802444, LOC104802479, LOC104802505, LOC104802534, LOC104802603, LOC104802616, LOC104802621, LOC104802626, LOC104802629, LOC104802630, LOC104802640, LOC104802652, LOC104802657, LOC104802670, LOC104802671, LOC104802678, LOC104802698, LOC104802700,
LOC104802723, LOC104802724, LOC104802726, LOC104802728, LOC104802753, LOC104802786, LOC104802789, LOC104802817, LOC104802827, LOC104802837, LOC104802879, LOC104802918, LOC104802919, LOC104802931, LOC104802972, LOC104802990, LOC104802991, LOC104802992, LOC104802999, LOC104803067, LOC104803081, LOC104803096, LOC104803165, LOC104803168, LOC104803183,
LOC104803237, LOC104803255, LOC104803265, LOC104803293, LOC104803294, LOC104803340, LOC104803343, LOC104803363, LOC104803368, LOC104803370, LOC104803473, LOC104803523, LOC104803527, LOC104803547, LOC104803583, LOC104803590, LOC104803632, LOC104803647, LOC104803678, LOC104803695, LOC104803707, LOC104803719, LOC104803739, LOC104803746, LOC104803769,
LOC104803811, LOC104803835, LOC104803840, LOC104803856, LOC104803870, LOC104803888, LOC104803916, LOC104803917, LOC104803918, LOC104803940, LOC104803968, LOC104803969, LOC104803987, LOC104803988, LOC104803991, LOC104803992, LOC104804000, LOC104804006, LOC104804015, LOC104804023, LOC104804043, LOC104804117, LOC104804121, LOC104804141, LOC104804163,
LOC104804199, LOC104804221, LOC104804255, LOC104804256, LOC104804274, LOC104804286, LOC104804296, LOC104804360, LOC104804363, LOC104804366, LOC104804370, LOC104804386, LOC104804396, LOC104804439, LOC104804447, LOC104804581, LOC104804593, LOC104804598, LOC104804602, LOC104804612, LOC104804659, LOC104804691, LOC104804713, LOC104804737, LOC104804744,
LOC104804751, LOC104804756, LOC104804760, LOC104804819, LOC104804820, LOC104804826, LOC104804851, LOC104804875, LOC104804886, LOC104804890, LOC104804927, LOC104804930, LOC104804957, LOC104805018, LOC104805044, LOC104805048, LOC104805063, LOC104805073, LOC104805075, LOC104805092, LOC104805109, LOC104805120, LOC104805153, LOC104805183, LOC104805213,
LOC104805219, LOC104805238, LOC104805257, LOC104805281, LOC104805318, LOC104805361, LOC104805362, LOC104805411, LOC104805477, LOC104805499, LOC104805507, LOC104805513, LOC104805516, LOC104805529, LOC104805565, LOC104805593, LOC104805594, LOC104805596, LOC104805597, LOC104805608, LOC104805616, LOC104805628, LOC104805641, LOC104805650, LOC104805651,
LOC104805706, LOC104805721, LOC104805722, LOC104805746, LOC104805761, LOC104805802, LOC104805844, LOC104805848, LOC104805874, LOC104805892, LOC104805899, LOC104805928, LOC104805938, LOC104805945, LOC104805957, LOC104805981, LOC104806000, LOC104806018, LOC104806053, LOC104806093, LOC104806096, LOC104806112, LOC104806137, LOC104806140, LOC104806169,
LOC104806172, LOC104806189, LOC104806192, LOC104806207, LOC104806213, LOC104806258, LOC104806274, LOC104806279, LOC104806286, LOC104806307, LOC104806325, LOC104806327, LOC104806328, LOC104806330, LOC104806335, LOC104806336, LOC104806378, LOC104806390, LOC104806426, LOC104806429, LOC104806459, LOC104806517, LOC104806519, LOC104806535, LOC104806545,
LOC104806560, LOC104806579, LOC104806608, LOC104806614, LOC104806620, LOC104806638, LOC104806639, LOC104806683, LOC104806697, LOC104806709, LOC104806718, LOC104806736, LOC104806776, LOC104806810, LOC104806823, LOC104806844, LOC104806846, LOC104806848, LOC104806864, LOC104806878, LOC104806913, LOC104806916, LOC104806944, LOC104806953, LOC104806965,
LOC104806974, LOC104807007, LOC104807012, LOC104807029, LOC104807041, LOC104807051, LOC104807059, LOC104807091, LOC104807127, LOC104807137, LOC104807147, LOC104807160, LOC104807191, LOC104807211, LOC104807238, LOC104807239, LOC104807255, LOC104807257, LOC104807270, LOC104807295, LOC104807307, LOC104807314, LOC104807336, LOC104807356, LOC104807360,
LOC104807401, LOC104807428, LOC104807495, LOC104807513, LOC104807516, LOC104807539, LOC104807550, LOC104807582, LOC104807585, LOC104807593, LOC104807595, LOC104807621, LOC104807645, LOC104807655, LOC104807657, LOC104807686, LOC104807748, LOC104807749, LOC104807756, LOC104807793, LOC104807795, LOC104807798, LOC104807885, LOC104807924, LOC104807933,
LOC104807950, LOC104807956, LOC104807957, LOC104808016, LOC104808019, LOC104808051, LOC104808070, LOC104808091, LOC104808092, LOC104808101, LOC104808114, LOC104808137, LOC104808138, LOC104808174, LOC104808238, LOC104808251, LOC104808291, LOC104808309, LOC104808357, LOC104808422, LOC104808442, LOC104808466, LOC104808477, LOC104808500, LOC104808514,
LOC104808526, LOC104808584, LOC104808600, LOC104808692, LOC104808699, LOC104808712, LOC104808720, LOC104808725, LOC104808727, LOC104808737, LOC104808742, LOC104808750, LOC104808775, LOC104808778, LOC104808800, LOC104808821, LOC104808830, LOC104808839, LOC104808852, LOC104808900, LOC104808915, LOC104808932, LOC104808989, LOC104808991, LOC104809007,
LOC104809068, LOC104809072, LOC104809076, LOC104809111, LOC104809127, LOC104809145, LOC104809199, LOC104809245, LOC104809275, LOC104809296, LOC104809317, LOC104809323, LOC104809337, LOC104809355, LOC104809411, LOC104809437, LOC104809479, LOC104809504, LOC104809523, LOC104809556, LOC104809585, LOC104809625, LOC104809646, LOC104809651, LOC104809661,
LOC104809664, LOC104809667, LOC104809752, LOC104809753, LOC104809779, LOC104809803, LOC104809831, LOC104809832, LOC104809847, LOC104809868, LOC104809890, LOC104809940, LOC104809947, LOC104809950, LOC104809980, LOC104809987, LOC104810013, LOC104810023, LOC104810066, LOC104810067, LOC104810085, LOC104810093, LOC104810100, LOC104810146, LOC104810166,
LOC104810219, LOC104810223, LOC104810236, LOC104810278, LOC104810280, LOC104810313, LOC104810350, LOC104810359, LOC104810380, LOC104810399, LOC104810409, LOC104810419, LOC104810421, LOC104810455, LOC104810477, LOC104810478, LOC104810479, LOC104810526, LOC104810639, LOC104810652, LOC104810693, LOC104810697, LOC104810708, LOC104810710, LOC104810713,
LOC104810715, LOC104810720, LOC104810738, LOC104810764, LOC104810768, LOC104810771, LOC104810776, LOC104810805, LOC104810810, LOC104810811, LOC104810812, LOC104810816, LOC104810818, LOC104810819, LOC104810821, LOC104810838, LOC104810879, LOC104810885, LOC104810890, LOC104810906, LOC104810931, LOC104810958, LOC104810972, LOC104810990, LOC104811038,
LOC104811070, LOC104811072, LOC104811086, LOC104811132, LOC104811160, LOC104811164, LOC104811244, LOC104811253, LOC104811257, LOC104811274, LOC104811297, LOC104811304, LOC104811332, LOC104811359, LOC104811393, LOC104811394, LOC104811415, LOC104811434, LOC104811502, LOC104811505, LOC104811531, LOC104811534, LOC104811538, LOC104811543, LOC104811546,
LOC104811564, LOC104811624, LOC104811632, LOC104811640, LOC104811652, LOC104811663, LOC104811671, LOC104811719, LOC104811730, LOC104811731, LOC104811751, LOC104811752, LOC104811832, LOC104811833, LOC104811836, LOC104811842, LOC104811893, LOC104811914, LOC104811915, LOC104811942, LOC104811956, LOC104811959, LOC104811976, LOC104812031, LOC104812032,
LOC104812052, LOC104812093, LOC104812134, LOC104812143, LOC104812145, LOC104812167, LOC104812195, LOC104812221, LOC104812313, LOC104812325, LOC104812342, LOC104812345, LOC104812348, LOC104812402, LOC104812409, LOC104812410, LOC104812423, LOC104812424, LOC104812426, LOC104812444, LOC104812467, LOC104812491, LOC104812529, LOC104812539, LOC104812545,
LOC104812569, LOC104812577, LOC104812581, LOC104812588, LOC104812597, LOC104812622, LOC104812624, LOC104812629, LOC104812666, LOC104812672, LOC104812711, LOC104812712, LOC104812717, LOC104812720, LOC104812737, LOC104812747, LOC104812763, LOC104812824, LOC104812846, LOC104812869, LOC104812881, LOC104812883, LOC104812904, LOC104812905, LOC104812943,
LOC104812946, LOC104812997, LOC104813007, LOC104813009, LOC104813020, LOC104813056, LOC104813071, LOC104813073, LOC104813095, LOC104813110, LOC104813120, LOC104813127, LOC104813155, LOC104813177, LOC104813211, LOC104813220, LOC104813224, LOC104813243, LOC104813244, LOC104813268, LOC104813281, LOC104813288, LOC104813309, LOC104813319, LOC104813339,
LOC104813342, LOC104813363, LOC104813376, LOC104813386, LOC104813387, LOC104813406, LOC104813415, LOC104813416, LOC104813443, LOC104813446, LOC104813450, LOC104813455, LOC104813479, LOC104813485, LOC104813486, LOC104813521, LOC104813532, LOC104813533, LOC104813548, LOC104813550, LOC104813552, LOC104813615, LOC104813619, LOC104813628, LOC104813630,
LOC104813648, LOC104813667, LOC104813673, LOC104813729, LOC104813788, LOC104813794, LOC104813811, LOC104813820, LOC104813893, LOC104813904, LOC104813917, LOC104813953, LOC104813971, LOC104813972, LOC104814009, LOC104814033, LOC104814073, LOC104814075, LOC104814076, LOC104814093, LOC104814133, LOC104814145, LOC104814148, LOC104814150, LOC104814151,
LOC104814159, LOC104814161, LOC104814188, LOC104814215, LOC104814249, LOC104814263, LOC104814264, LOC104814269, LOC104814313, LOC104814335, LOC104814348, LOC104814379, LOC104814385, LOC104814423, LOC104814439, LOC104814449, LOC104814486, LOC104814488, LOC104814493, LOC104814494, LOC104814496, LOC104814507, LOC104814540, LOC104814580, LOC104814582,
LOC104814589, LOC104814600, LOC104814645, LOC104814646, LOC104814670, LOC104814671, LOC104814675, LOC104814702, LOC104814706, LOC104814718, LOC104814721, LOC104814733, LOC104814790, LOC104814838, LOC104814856, LOC104814863, LOC104814864, LOC104814865, LOC104814878, LOC104814888, LOC104814894, LOC104814903, LOC104814912, LOC104814915, LOC104814969,
LOC104814973, LOC104814976, LOC104814981, LOC104814984, LOC104815029, LOC104815039, LOC104815044, LOC104815045, LOC104815046, LOC104815055, LOC104815058, LOC104815065, LOC104815098, LOC104815134, LOC104815152, LOC104815155, LOC104815159, LOC104815172, LOC104815196, LOC104815213, LOC104815233, LOC104815243, LOC104815265, LOC104815297, LOC104815314,
LOC104815344, LOC104815347, LOC104815365, LOC104815375, LOC104815402, LOC104815417, LOC104815418, LOC104815425, LOC104815455, LOC104815470, LOC104815474, LOC104815525, LOC104815532, LOC104815534, LOC104815551, LOC104815562, LOC104815578, LOC104815587, LOC104815608, LOC104815656, LOC104815722, LOC104815736, LOC104815753, LOC104815760, LOC104815762,
LOC104815781, LOC104815836, LOC104815851, LOC104815858, LOC104815880, LOC104815881, LOC104815893, LOC104815898, LOC104815932, LOC104815936, LOC104816004, LOC104816078, LOC104816089, LOC104816111, LOC104816141, LOC104816157, LOC104816172, LOC104816194, LOC104816200, LOC104816206, LOC104816234, LOC104816244, LOC104816246, LOC104816257, LOC104816258,
LOC104816261, LOC104816276, LOC104816291, LOC104816318, LOC104816331, LOC104816349, LOC104816350, LOC104816353, LOC104816369, LOC104816372, LOC104816377, LOC104816403, LOC104816430, LOC104816446, LOC104816460, LOC104816481, LOC104816508, LOC104816519, LOC104816520, LOC104816525, LOC104816528, LOC104816572, LOC104816588, LOC104816605, LOC104816611,
LOC104816617, LOC104816627, LOC104816666, LOC104816747, LOC104816755, LOC104816769, LOC104816771, LOC104816793, LOC104816799, LOC104816865, LOC104816867, LOC104816883, LOC104816902, LOC104816927, LOC104816945, LOC104816948, LOC104816991, LOC104816994, LOC104817046, LOC104817058, LOC104817064, LOC104817085, LOC104817137, LOC104817152, LOC104817197,
LOC104817201, LOC104817213, LOC104817226, LOC104817256, LOC104817271, LOC104817273, LOC104817283, LOC104817284, LOC104817309, LOC104817312, LOC104817314, LOC104817318, LOC104817323, LOC104817325, LOC104817331, LOC104817339, LOC104817364, LOC104817366, LOC104817387, LOC104817474, LOC104817476, LOC104817478, LOC104817480, LOC104817496, LOC104817500,
LOC104817501, LOC104817514, LOC104817538, LOC104817564, LOC104817568, LOC104817624, LOC104817627, LOC104817639, LOC104817666, LOC104817683, LOC104817693, LOC104817708, LOC104817713, LOC104817745, LOC104817763, LOC104817764, LOC104817765, LOC104817777, LOC104817813, LOC104817823, LOC104817860, LOC104817880, LOC104817882, LOC104817901, LOC104817920,
LOC104817944, LOC104817952, LOC104817995, LOC104817998, LOC104818030, LOC104818032, LOC104818034, LOC104818072, LOC104818075, LOC104818078, LOC104818101, LOC104818115, LOC104818170, LOC104818183, LOC104818184, LOC104818193, LOC104818234, LOC104818250, LOC104818255, LOC104818288, LOC104818298, LOC104818329, LOC104818331, LOC104818367, LOC104818400,
LOC104818402, LOC104818431, LOC104818438, LOC104818442, LOC104818476, LOC104818479, LOC104818480, LOC104818488, LOC104818527, LOC104818576, LOC104818595, LOC104818597, LOC104818605, LOC104818607, LOC104818609, LOC104818611, LOC104818613, LOC104818642, LOC104818674, LOC104818690, LOC104818702, LOC104818731, LOC104818738, LOC104818749, LOC104818751,
LOC104818759, LOC104818786, LOC104818807, LOC104818830, LOC104818831, LOC104818838, LOC104818846, LOC104818858, LOC104818872, LOC104818874, LOC104818875, LOC104818887, LOC104818891, LOC104818894, LOC104818899, LOC104818910, LOC104818913, LOC104818915, LOC104818916, LOC104818922, LOC104818926, LOC104818942, LOC104818960, LOC104818974, LOC104818976,
LOC104818988, LOC104818993, LOC104819002, LOC104819007, LOC104819016, LOC104819025, LOC104819031, LOC104819049, LOC104819052, LOC104819078, LOC104819101, LOC104819130, LOC104819136, LOC104819147, LOC104819192, LOC104819213, LOC104819216, LOC104819238, LOC104819277, LOC104819284, LOC104819319, LOC104819389, LOC104819394, LOC104819412, LOC104819420,
LOC104819430, LOC104819449, LOC104819467, LOC104819487, LOC104819498, LOC104819513, LOC104819527, LOC104819598, LOC104819602, LOC104819606, LOC104819608, LOC104819677, LOC104819679, LOC104819715, LOC104819719, LOC104819727, LOC104819736, LOC104819742, LOC104819756, LOC104819757, LOC104819769, LOC104819796, LOC104819798, LOC104819811, LOC104819843,
LOC104819848, LOC104819867, LOC104819887, LOC104819909, LOC104819932, LOC104819945, LOC104819946, LOC104819964, LOC104819975, LOC104819977, LOC104819979, LOC104820000, LOC104820024, LOC104820038, LOC104820049, LOC104820067, LOC104820097, LOC104820098, LOC104820112, LOC104820115, LOC104820117, LOC104820137, LOC104820173, LOC104820180, LOC104820203,
LOC104820306, LOC104820313, LOC104820317, LOC104820320, LOC104820377, LOC104820401, LOC104820414, LOC104820430, LOC104820445, LOC104820501, LOC104820506, LOC104820508, LOC104820511, LOC104820513, LOC104820551, LOC104820563, LOC104820600, LOC104820610, LOC104820658, LOC104820692, LOC104820700, LOC104820717, LOC104820732, LOC104820746, LOC104820751,
LOC104820766, LOC104820788, LOC104820833, LOC104820834, LOC104820870, LOC104820873, LOC104820906, LOC104820909, LOC104820911, LOC104820950, LOC104820958, LOC104820970, LOC104820973, LOC104820974, LOC104821010, LOC104821026, LOC104821029, LOC104821046, LOC104821090, LOC104821095, LOC104821115, LOC104821137, LOC104821138, LOC104821171, LOC104821182,
LOC104821208, LOC104821272, LOC104821276, LOC104821292, LOC104821305, LOC104821309, LOC104821312, LOC104821314, LOC104821324, LOC104821334, LOC104821385, LOC104821445, LOC104821459, LOC104821467, LOC104821468, LOC104821491, LOC104821513, LOC104821520, LOC104821534, LOC104821545, LOC104821549, LOC104821560, LOC104821564, LOC104821579, LOC104821584,
LOC104821603, LOC104821620, LOC104821659, LOC104821669, LOC104821682, LOC104821692, LOC104821702, LOC104821705, LOC104821710, LOC104821714, LOC104821743, LOC104821745, LOC104821747, LOC104821748, LOC104821801, LOC104821840, LOC104821860, LOC104821892, LOC104821950, LOC104821954, LOC104821955, LOC104821957, LOC104821968, LOC104821991, LOC104821994,
LOC104822008, LOC104822011, LOC104822041, LOC104822053, LOC104822069, LOC104822104, LOC104822112, LOC104822119, LOC104822126, LOC104822139, LOC104822152, LOC104822163, LOC104822165, LOC104822178, LOC104822216, LOC104822223, LOC104822225, LOC104822234, LOC104822243, LOC104822265, LOC104822290, LOC104822361, LOC104822362, LOC104822369, LOC104822417,
LOC104822434, LOC104822465, LOC104822474, LOC104822476, LOC104822488, LOC104822496, LOC104822519, LOC104822611, LOC104822631, LOC104822661, LOC104822666, LOC104822691, LOC104822694, LOC104822727, LOC104822784, LOC104822816, LOC104822824, LOC104822837, LOC104822875, LOC104822909, LOC104822927, LOC104822928, LOC104822930, LOC104822945, LOC104822998,
LOC104823000, LOC104823002, LOC104823010, LOC104823016, LOC104823022, LOC104823025, LOC104823102, LOC104823131, LOC104823143, LOC104823170, LOC104823179, LOC104823180, LOC104823226, LOC104823235, LOC104823236, LOC104823256, LOC104823349, LOC104823355, LOC104823364, LOC104823367, LOC104823371, LOC104823376, LOC104823382, LOC104823426, LOC104823437,
LOC104823444, LOC104823459, LOC104823469, LOC104823470, LOC104823497, LOC104823504, LOC104823537, LOC104823549, LOC104823638, LOC104823656, LOC104823659, LOC104823661, LOC104823690, LOC104823706, LOC104823722, LOC104823723, LOC104823756, LOC104823762, LOC104823763, LOC104823778, LOC104823787, LOC104823796, LOC104823803, LOC104823864, LOC104823873,
LOC104823945, LOC104823962, LOC104823965, LOC104823966, LOC104823970, LOC104823982, LOC104823990, LOC104823993, LOC104824007, LOC104824008, LOC104824009, LOC104824029, LOC104824032, LOC104824051, LOC104824097, LOC104824099, LOC104824107, LOC104824118, LOC104824146, LOC104824149, LOC104824156, LOC104824162, LOC104824182, LOC104824232, LOC104824253,
LOC104824261, LOC104824339, LOC104824375, LOC104824386, LOC104824392, LOC104824403, LOC104824408, LOC104824423, LOC104824425, LOC104824442, LOC104824453, LOC104824469, LOC104824496, LOC104824543, LOC104824550, LOC104824559, LOC104824607, LOC104824622, LOC104824627, LOC104824656, LOC104824685, LOC104824689, LOC104824710, LOC104824721, LOC104824742,
LOC104824751, LOC104824767, LOC104824787, LOC104824789, LOC104824793, LOC104824800, LOC104824806, LOC104824815, LOC104824826, LOC104824880, LOC104824893, LOC104824987, LOC104825003, LOC104825036, LOC104825041, LOC104825043, LOC104825056, LOC104825075, LOC104825079, LOC104825104, LOC104825144, LOC104825149, LOC104825185, LOC104825307, LOC104825308,
LOC104825315, LOC104825316, LOC104825351, LOC104825380, LOC104825401, LOC104825406, LOC104825426, LOC104825524, LOC104825532, LOC104825540, LOC104825557, LOC104825571, LOC104825582, LOC104825595, LOC104825600, LOC104825602, LOC104825633, LOC104825640, LOC104825645, LOC104825653, LOC104825654, LOC104825655, LOC104825656, LOC104825663, LOC104825669,
LOC104825670, LOC104825748, LOC104825755, LOC104825756, LOC104825803, LOC104825814, LOC104825840, LOC104825851, LOC104825867, LOC104825872, LOC104825884, LOC104825885, LOC104825889, LOC104825900, LOC104825907, LOC104825918, LOC104825919, LOC104825924, LOC104825926, LOC104826022, LOC104826076, LOC104826079, LOC104826091, LOC104826107, LOC104826109,
LOC104826162, LOC104826184, LOC104826259, LOC104826292, LOC104826293, LOC104826294, LOC104826309, LOC104826313, LOC104826325, LOC104826327, LOC104826350, LOC104826374, LOC104826405, LOC104826432, LOC104826438, LOC104826468, LOC104826469, LOC104826499, LOC104826502, LOC104826538, LOC104826543, LOC104826558, LOC104826563, LOC104826577, LOC104826586,
LOC104826588, LOC104826617, LOC104826640, LOC104826644, LOC104826650, LOC104826679, LOC104826726, LOC104826741, LOC104826755, LOC104826793, LOC104826802, LOC104826804, LOC104826806, LOC104826834, LOC104826861, LOC104826875, LOC104826876, LOC104826897, LOC104826913, LOC104826933, LOC104826956, LOC104826957, LOC104826963, LOC104827000, LOC104827007,
LOC104827047, LOC104827048, LOC104827054, LOC104827056, LOC104827104, LOC104827106, LOC104827109, LOC104827136, LOC104827144, LOC104827145, LOC104827187, LOC104827189, LOC104827193, LOC104827200, LOC104827207, LOC104827239, LOC104827250, LOC104827278, LOC104827324, LOC104827325, LOC104827350, LOC104827352, LOC104827420, LOC104827429, LOC104827441,
LOC104827477, LOC104827521, LOC104827574, LOC104827584, LOC104827601, LOC104827607, LOC104827610, LOC104827646, LOC104827652, LOC104827656, LOC104827679, LOC104827685, LOC104827731, LOC104827732, TRNAA-AGC, TRNAG-GCC, TRNAG-UCC, TRNAK-UUU, TRNAL-AAG, TRNAL-CAG, TRNAL-UAA, TRNAM-CAU, TRNAQ-CUG, TRNAR-ACG, TRNAS-GCU,
TRNAW-CCA

Regulon: LOC104816495 targets
Product: bZIP transcription factor 28
